Chromatin organisation > post-translational histone modification > histone deacetylation > HD1 histone deacetylase family
Zea mays, MapMan bin assignment (PLAZA 5.0)

Identifier: 12.3.2.1
Parent bin: Chromatin organisation > post-translational histone modification > histone deacetylation
Child terms with annotated genes: Chromatin organisation > post-translational histone modification > histone deacetylation > HD1 histone deacetylase family > class-I histone deacetylase activities (21); Chromatin organisation > post-translational histone modification > histone deacetylation > HD1 histone deacetylase family > class-II histone deacetylase (5)

Chromatin organisation > post-translational histone modification > histone deacetylation > HD1 histone deacetylase family > class-I histone deacetylase activities (21):
- LOC100194333 (histone deacetylase complex subunit SAP18)
- LOC100381502 (histone deacetylase complex subunit SAP18)
- LOC103634740 (paired amphipathic helix protein Sin3-like 4)
- Zm00001eb230390
- LOC103646802 (WD40 repeat-containing protein HOS15)
- LOC100384382 (uncharacterized LOC100384382)
- LOC100274588 (uncharacterized LOC100274588)
- LOC100384613 (uncharacterized LOC100384613)
- LOC100276617 (histone deacetylase HDA101 pseudogene)
- LOC103649898 (paired amphipathic helix protein Sin3-like 3)
- LOC109461487 (uncharacterized LOC109461487)
- LOC541931 (histone deacetylase HDA101)
- LOC103641512 (WD40 repeat-containing protein HOS15)
- LOC541953 (histone deacetylase)
- LOC100276938 (uncharacterized LOC100276938)
- HDA108 (histone deacetylase 108)
- LOC100279451 (uncharacterized LOC100279451)
- LOC103629312 (paired amphipathic helix protein Sin3-like 4)
- LOC100279228 (uncharacterized LOC100279228)
- LOC100216933 (uncharacterized LOC100216933)
- LOC100193206 (uncharacterized LOC100193206)

Chromatin organisation > post-translational histone modification > histone deacetylation > HD1 histone deacetylase family > class-II histone deacetylase (5):
LOC100274588, LOC101027153, LOC109461487, LOC541883, LOC541972
